# One carbon pool by folate - Capnocytophaga sp. H4358
KEGG pathway caph00670
Organism: Capnocytophaga sp. H4358 (Prokaryotes > Bacteria > Bacteroidota > Capnocytophaga)
The steps and any description are KEGG's general ones. This genome's genes are matched to them by orthology.
Class: Metabolism > Metabolism of cofactors and vitamins

## C1-unit interconversion, prokaryotes (module M00140, complete in this genome)
1. Tetrahydrofolate <=> 5,10-Methylenetetrahydrofolate. 5,10-Methylenetetrahydrofolate + Glycine + H2O <=> Tetrahydrofolate + L-Serine (R00945, EC 2.1.2.1). Catalysed by glycine hydroxymethyltransferase: glyA (CGC49_00570).
2. 5,10-Methylenetetrahydrofolate <=> 5,10-Methenyltetrahydrofolate. 5,10-Methylenetetrahydrofolate + NADP+ <=> 5,10-Methenyltetrahydrofolate + NADPH (R01220, EC 1.5.1.5). Catalysed by methylenetetrahydrofolate dehydrogenase (NADP+) / methenyltetrahydrofolate cyclohydrolase: CGC49_10320.
3. 5,10-Methenyltetrahydrofolate <=> 10-Formyltetrahydrofolate. 5,10-Methenyltetrahydrofolate + H2O <=> 10-Formyltetrahydrofolate + H+ (R01655, EC 3.5.4.9). Catalysed by methylenetetrahydrofolate dehydrogenase (NADP+) / methenyltetrahydrofolate cyclohydrolase: CGC49_10320.
4. 10-Formyltetrahydrofolate <=> Tetrahydrofolate. Tetrahydrofolate + Formate + ATP <=> ADP + Orthophosphate + 10-Formyltetrahydrofolate (R00943, EC 6.3.4.3). Catalysed by formate--tetrahydrofolate ligase: CGC49_07335.

## Further reactions
Tetrahydrofolate <=> 5,10-Methylenetetrahydrofolate. [Protein]-S8-aminomethyldihydrolipoyllysine + Tetrahydrofolate <=> Dihydrolipoylprotein + 5,10-Methylenetetrahydrofolate + Ammonia (R04125, EC 2.1.2.10). Catalysed by glycine cleavage system T protein (aminomethyltransferase): gcvT (CGC49_01940).
5,10-Methylenetetrahydrofolate <=> Dihydrofolate. dUMP + 5,10-Methylenetetrahydrofolate <=> Dihydrofolate + dTMP (R02101, EC 2.1.1.45). Catalysed by thymidylate synthase: CGC49_08395.
Dihydrofolate <=> Tetrahydrofolate. Tetrahydrofolate + NAD+ <=> Dihydrofolate + NADH + H+ (R00936, EC 1.5.1.3). Catalysed by dihydrofolate reductase: CGC49_04110.
Dihydrofolate <=> Tetrahydrofolate. Tetrahydrofolate + NADP+ <=> Dihydrofolate + NADPH + H+ (R00939, EC 1.5.1.3). Catalysed by dihydrofolate reductase: CGC49_04110.
5,10-Methylenetetrahydrofolate => 5-Methyltetrahydrofolate. 5-Methyltetrahydrofolate + NAD+ <=> 5,10-Methylenetetrahydrofolate + NADH + H+ (R07168, EC 1.5.1.54). Catalysed by methylenetetrahydrofolate reductase (NADH): metF (CGC49_01900).
5,10-Methenyltetrahydrofolate => Folinic acid. Folinic acid <=> 5,10-Methenyltetrahydrofolate + H2O (R02300, EC 2.1.2.10). Catalysed by glycine cleavage system T protein (aminomethyltransferase): gcvT.
Folinic acid => 5,10-Methenyltetrahydrofolate. ATP + Folinic acid + H+ <=> ADP + Orthophosphate + 5,10-Methenyltetrahydrofolate (R02301, EC 6.3.3.2). Catalysed by 5-formyltetrahydrofolate cyclo-ligase: CGC49_09495.
5,10-Methenyltetrahydrofolate => Tetrahydrofolate. 5'-Phosphoribosylglycinamide + 5,10-Methenyltetrahydrofolate + H2O <=> 5'-Phosphoribosyl-N-formylglycinamide + Tetrahydrofolate (R04326, EC 2.1.2.2). Catalysed by phosphoribosylglycinamide formyltransferase 1: purN (CGC49_09360).
10-Formyltetrahydrofolate => Tetrahydrofolate. L-Methionyl-tRNA + 10-Formyltetrahydrofolate <=> Tetrahydrofolate + N-Formylmethionyl-tRNA (R03940, EC 2.1.2.9). Catalysed by methionyl-tRNA formyltransferase: CGC49_02245.
10-Formyltetrahydrofolate <=> Tetrahydrofolate. 10-Formyltetrahydrofolate + 5'-Phosphoribosylglycinamide <=> Tetrahydrofolate + 5'-Phosphoribosyl-N-formylglycinamide (R04325, EC 2.1.2.2). Catalysed by phosphoribosylglycinamide formyltransferase 1: purN.
10-Formyltetrahydrofolate <=> Tetrahydrofolate. 10-Formyltetrahydrofolate + 1-(5'-Phosphoribosyl)-5-amino-4-imidazolecarboxamide <=> Tetrahydrofolate + 1-(5'-Phosphoribosyl)-5-formamido-4-imidazolecarboxamide (R04560, EC 2.1.2.3). Catalysed by phosphoribosylaminoimidazolecarboxamide formyltransferase / IMP cyclohydrolase: CGC49_00120.
Folate => Tetrahydrofolate. Tetrahydrofolate + 2 NAD+ <=> Folate + 2 NADH + 2 H+ (R00937, EC 1.5.1.3). Catalysed by dihydrofolate reductase: CGC49_04110.
Folate => Tetrahydrofolate. Tetrahydrofolate + 2 NADP+ <=> Folate + 2 NADPH + 2 H+ (R00940, EC 1.5.1.3). Catalysed by dihydrofolate reductase: CGC49_04110.
Folate <=> Dihydrofolate. Dihydrofolate + NAD+ <=> Folate + NADH + H+ (R02235, EC 1.5.1.3). Catalysed by dihydrofolate reductase: CGC49_04110.
Folate <=> Dihydrofolate. Dihydrofolate + NADP+ <=> Folate + NADPH + H+ (R02236, EC 1.5.1.3). Catalysed by dihydrofolate reductase: CGC49_04110.

## Modules complete in this genome
C1-unit interconversion, prokaryotes (M00140)
Glycine cleavage system (M00621)
